Organism: Solanum tuberosum
Source: MapMan bin assignment (Mercator4 v7, UniTato)

Genes assigned to this bin (1):
- Soltu.DM.04G038080

MapMan bin: Cell division > cell cycle organisation > chromosome segregation > outer kinetochore KNL1-Mis12-Ndc80 network > NDC80 complex > component *(NUF2)
Identifier: 12.2.3.5.2.2
Parent bin: Cell division > cell cycle organisation > chromosome segregation > outer kinetochore KNL1-Mis12-Ndc80 network > NDC80 complex
